MapMan bin: Protein biosynthesis > organelle machinery > mitochondrial ribosome > large ribosomal subunit proteome > component mtRPL13
Species: Solanum lycopersicum
Database: MapMan bin assignment (PLAZA 5.0)
Identifier: 17.7.1.1.12
Parent bin: Protein biosynthesis > organelle machinery > mitochondrial ribosome > large ribosomal subunit proteome

Genes assigned to this bin (1):
- LOC101267936 (uncharacterized LOC101267936)
